L-kynurenine degradation in Planococcus maitriensis

Class: Amino-acid degradation. Proteins placed by automatic annotation (unreviewed entries).

Sub-pathway: L-alanine and anthranilate from L-kynurenine
Step 1 of 1: kynureninase (EC 3.7.1.3). Genes: kynU (DP119_13210, A0A365K2B8)
  L-kynurenine + H2O = anthranilate + L-alanine + H(+) [RHEA:16813]
  3-hydroxy-L-kynurenine + H2O = 3-hydroxyanthranilate + L-alanine + H(+) [RHEA:25143]
